AMP biosynthesis via salvage pathway in Parahaemophilus pittmaniae

Class: Purine metabolism. Proteins placed by automatic annotation (unreviewed entries).

Sub-pathway: AMP from ADP
Step 1 of 1: adenylate kinase (EC 2.7.4.3). Genes: adk (NCTC13335_01483, A0A377IZR3)
  AMP + ATP = 2 ADP [RHEA:12973]

Sub-pathway: AMP from adenine
Step 1 of 1: adenine phosphoribosyltransferase (EC 2.4.2.7). Genes: apt (NCTC13335_01487, A0A377IZK2)
  AMP + diphosphate = 5-phospho-alpha-D-ribose 1-diphosphate + adenine [RHEA:16609]
